Sulfur metabolism - Phalaenopsis equestris
KEGG pathway peq00920
Organism: Phalaenopsis equestris (Eukaryotes > Plants > Monocots > Orchid family)
Genes are placed on KEGG's reference pathway by orthology. The organism may not use every step.
Class: Metabolism > Energy metabolism

## Assimilatory sulfate reduction, plants, sulfate => H2S (module M00987, complete in this genome)
(1) Sulfate <=> Adenylyl sulfate. ATP + Sulfate <=> Diphosphate + Adenylyl sulfate (R00529, EC 2.7.7.4). Catalysed by 3'-phosphoadenosine 5'-phosphosulfate synthase: 110019011, 110028556, 110031603.
(2) Adenylyl sulfate => Sulfite. AMP + Sulfite + Glutathione disulfide <=> Adenylyl sulfate + 2 Glutathione (R05717, EC 1.8.4.9). Catalysed by adenylyl-sulfate reductase (glutathione): 110030804.
(3) Sulfite <=> Hydrogen sulfide. Hydrogen sulfide + 6 Oxidized ferredoxin + 3 H2O <=> Sulfite + 6 Reduced ferredoxin + 6 H+ (R00859, EC 1.8.7.1). Catalysed by sulfite reductase (ferredoxin): 110020718.

## Cysteine biosynthesis, serine => cysteine (module M00021, complete in this genome)
(1) L-Serine => O-Acetyl-L-serine. L-Serine + Acetyl-CoA <=> O-Acetyl-L-serine + CoA (R00586, EC 2.3.1.30). Catalysed by serine O-acetyltransferase: 110027526, 110031619, 110036339.
(2) O-Acetyl-L-serine + Hydrogen sulfide => L-Cysteine. O-Acetyl-L-serine + Hydrogen sulfide <=> L-Cysteine + Acetate (R00897, EC 2.5.1.47). Catalysed by cysteine synthase: 110029676, 110030706, 110031987, 110033761; L-3-cyanoalanine synthase/ cysteine synthase: 110025102.

## Further reactions
Adenylyl sulfate => 3'-Phosphoadenylyl sulfate. ATP + Adenylyl sulfate <=> ADP + 3'-Phosphoadenylyl sulfate (R00509, EC 2.7.1.25). Catalysed by adenylylsulfate kinase: 110020813, 110021389, 110031368; 3'-phosphoadenosine 5'-phosphosulfate synthase: 110019011, 110028556, 110031603.
Sulfate <=> Adenylyl sulfate. ADP + Sulfate <=> Orthophosphate + Adenylyl sulfate (R00530, EC 2.7.7.5). Catalysed by sulfate adenylyltransferase (ADP) / adenylylsulfatase: 110027067.
Adenylyl sulfate => Sulfate. Adenylyl sulfate + H2O <=> AMP + Sulfate (R00531, EC 3.6.2.1). Catalysed by sulfate adenylyltransferase (ADP) / adenylylsulfatase: 110027067.
3'-Phosphoadenylyl sulfate => Adenylyl sulfate. 3'-Phosphoadenylyl sulfate + H2O <=> Adenylyl sulfate + Orthophosphate (R00508, EC 3.1.3.7). Catalysed by 3'(2'), 5'-bisphosphate nucleotidase: 110022148; 3'(2'), 5'-bisphosphate nucleotidase / inositol polyphosphate 1-phosphatase: 110039533.
Sulfite => Sulfate. Sulfite + Oxygen + H2O <=> Sulfate + Hydrogen peroxide (R00533, EC 1.8.3.1). Catalysed by sulfite oxidase: 110024838.
S-Sulfanylglutathione => Sulfite. S-Sulfanylglutathione + Oxygen + H2O <=> Glutathione + Sulfite (R08678, EC 1.13.11.18). Catalysed by sulfur dioxygenase: 110018701, 110024801.
Methanethiol => Hydrogen sulfide. Methanethiol + Oxygen + H2O <=> Hydrogen sulfide + Formaldehyde + Hydrogen peroxide (R01851, EC 1.8.3.4). Catalysed by methanethiol oxidase: 110017982, 110032770.
Thiosulfate => Sulfite. Thiosulfate + Cyanide ion <=> Sulfite + Thiocyanate (R01931, EC 2.8.1.1). Catalysed by thiosulfate/3-mercaptopyruvate sulfurtransferase: 110022179.

## Modules complete in this genome
Cysteine biosynthesis, serine => cysteine (M00021)
Assimilatory sulfate reduction, plants, sulfate => H2S (M00987)
